Protein translocation > chloroplast > thylakoid membrane SRP insertion system
Brassica oleracea, MapMan bin assignment (PLAZA 5.0)

Identifier: 23.1.7
Parent bin: Protein translocation > chloroplast
Child terms with annotated genes: Protein translocation > chloroplast > thylakoid membrane SRP insertion system > TIC-to-SRP handover factor (LTD) (2); Protein translocation > chloroplast > thylakoid membrane SRP insertion system > stromal sorting factor (STIC2) (3); Protein translocation > chloroplast > thylakoid membrane SRP insertion system > SRP43-SRP54 transit complex (3); Protein translocation > chloroplast > thylakoid membrane SRP insertion system > SRP receptor protein (cpFtsY) (2); Protein translocation > chloroplast > thylakoid membrane SRP insertion system > membrane insertase (ALB3/ALB4) (3)

Protein translocation > chloroplast > thylakoid membrane SRP insertion system > TIC-to-SRP handover factor (LTD) (2):
BolC5t33095H BolC6t35720H

Protein translocation > chloroplast > thylakoid membrane SRP insertion system > stromal sorting factor (STIC2) (3):
BolC2t09418H, BolC8t51532H, BolC3t21168H

Protein translocation > chloroplast > thylakoid membrane SRP insertion system > SRP43-SRP54 transit complex (3):
BolC9t60034H, BolC8t47357H, BolC2t06127H

Protein translocation > chloroplast > thylakoid membrane SRP insertion system > SRP receptor protein (cpFtsY) (2):
BolC4t22292H, BolC4t28681H

Protein translocation > chloroplast > thylakoid membrane SRP insertion system > membrane insertase (ALB3/ALB4) (3):
BolC4t27325H BolC5t31297H BolC7t42327H
